Phenylalanine metabolism in Weissella paramesenteroides ATCC 33313
Subsystem of AGORA2 Weissella paramesenteroides ATCC 33313, a genome-scale metabolic model of Weissella paramesenteroides ATCC 33313, version 2.01. It holds 8 reactions and 9 genes.

- 5-O-(1-Carboxyvinyl)-3-phosphoshikimate → chorismate + hydrogenphosphate in the cytosol. chorismate synthase (EC 4.2.3.5), encoded by 585506.3.316.peg. MetaNetX MNXR1160.
- D-Erythrose 4-phosphate + Water + Phosphoenolpyruvate → 2-Dehydro-3-deoxy-D-arabino-heptonate 7-phosphate + hydrogenphosphate in the cytosol. 3-deoxy-D-arabino-heptulosonate 7-phosphate synthetase (EC 4.1.2.15), encoded by 585506.3.peg.318. MetaNetX MNXR1486.
- 2-Dehydro-3-deoxy-D-arabino-heptonate 7-phosphate → 3-Dehydroquinate + hydrogenphosphate in the cytosol. 3-dehydroquinate synthase (EC 4.2.3.4), encoded by 585506.3.peg.317. MetaNetX MNXR1594.
- 3-Dehydroquinate → 3-Dehydroshikimate + Water in the cytosol. 3-dehydroquinate dehydratase, irreversible (EC 4.2.1.10), encoded by 585506.3.peg.313. MetaNetX MNXR55233.
- 3-Dehydroshikimate + proton + Nicotinamide adenine dinucleotide phosphate - reduced ⇌ Nicotinamide adenine dinucleotide phosphate + Shikimate in the cytosol. shikimate dehydrogenase (EC 1.1.1.25), encoded by 585506.3.peg.319. MetaNetX MNXR55917.
- ATP + Shikimate → ADP + proton + Shikimate 5-phosphate in the cytosol. shikimate kinase (EC 2.7.1.71), encoded by 585506.3.314_1.peg. MetaNetX MNXR4842.
- L-Arogenate + Oxaloacetate ⇌ L-aspartate + Prephenate in the cytosol. L-arogenate:2-oxoglutarate aminotransferase (EC 2.6.1.57), encoded by 585506.3.1058_21.peg or 585506.3.1071_21.peg or 585506.3.325_21.peg. MetaNetX MNXR8691.
- 2-Oxoglutarate + L-phenylalanine ⇌ L-glutamate + keto-phenylpyruvate in the cytosol. Phenylalanine Transaminase (EC 2.6.1.1, 2.6.1.42, 2.6.1.5, 2.6.1.57, 2.6.1.58, 2.6.1.9), encoded by 585506.3.1058_21.peg or 585506.3.1071_21.peg or 585506.3.325_21.peg. Rhea 25155; KEGG R00694; MetaNetX MNXR102631.